# Fatty acid elongation - Nomascus leucogenys (northern white-cheeked gibbon)
KEGG pathway nle00062
Organism: Nomascus leucogenys (northern white-cheeked gibbon) (Eukaryotes > Animals > Mammals > Primates)
Genes are placed on KEGG's reference pathway by orthology. The organism may not use every step.
Class: Metabolism > Lipid metabolism

## Fatty acid elongation in mitochondria (module M00085, complete in this genome)
(1) Acyl-CoA + Acetyl-CoA => 3-Oxoacyl-CoA. Acyl-CoA + Acetyl-CoA <=> CoA + 3-Oxoacyl-CoA (R00391, EC 2.3.1.16). Catalysed by acetyl-CoA acyltransferase 2: ACAA2 (100595632); acetyl-CoA acyltransferase: HADHB (100594135).
(2) 3-Oxoacyl-CoA <=> (3S)-3-Hydroxyacyl-CoA. (3S)-3-Hydroxyacyl-CoA + NAD+ <=> 3-Oxoacyl-CoA + NADH + H+ (R01778, EC 1.1.1.211, 1.1.1.35). Catalysed by 3-hydroxyacyl-CoA dehydrogenase: HADH (100592501); enoyl-CoA hydratase / long-chain 3-hydroxyacyl-CoA dehydrogenase: 100593214, HADHA (100593233).
(3) (3S)-3-Hydroxyacyl-CoA <=> trans-2,3-Dehydroacyl-CoA. (3S)-3-Hydroxyacyl-CoA <=> trans-2,3-Dehydroacyl-CoA + H2O (R02685, EC 4.2.1.17). Catalysed by enoyl-CoA hydratase: ECHS1 (100590909), 115834410; enoyl-CoA hydratase / long-chain 3-hydroxyacyl-CoA dehydrogenase: 100593214, HADHA.
(4) trans-2,3-Dehydroacyl-CoA => Acyl-CoA. Acyl-CoA + NADP+ <=> trans-2,3-Dehydroacyl-CoA + NADPH + H+ (R07162, EC 1.3.1.38). Catalysed by mitochondrial enoyl-[acyl-carrier protein] reductase / trans-2-enoyl-CoA reductase: MECR (100598490).
(5) From the substrate of step 1: Butanoyl-CoA + Acetyl-CoA => 3-Oxohexanoyl-CoA. Acetyl-CoA + Butanoyl-CoA <=> CoA + 3-Oxohexanoyl-CoA (R01177, EC 2.3.1.16). Catalysed by acetyl-CoA acyltransferase 2: ACAA2; acetyl-CoA acyltransferase: HADHB.
(6) 3-Oxohexanoyl-CoA <=> (S)-Hydroxyhexanoyl-CoA. (S)-Hydroxyhexanoyl-CoA + NAD+ <=> 3-Oxohexanoyl-CoA + NADH + H+ (R04748, EC 1.1.1.211, 1.1.1.35). Catalysed by 3-hydroxyacyl-CoA dehydrogenase: HADH; enoyl-CoA hydratase / long-chain 3-hydroxyacyl-CoA dehydrogenase: 100593214, HADHA.
(7) (S)-Hydroxyhexanoyl-CoA <=> trans-Hex-2-enoyl-CoA. (S)-Hydroxyhexanoyl-CoA <=> trans-Hex-2-enoyl-CoA + H2O (R04749, EC 4.2.1.17). Catalysed by enoyl-CoA hydratase: ECHS1, 115834410; enoyl-CoA hydratase / long-chain 3-hydroxyacyl-CoA dehydrogenase: 100593214, HADHA.
(8) trans-Hex-2-enoyl-CoA => Hexanoyl-CoA. trans-Hex-2-enoyl-CoA + NADPH + H+ <=> Hexanoyl-CoA + NADP+ (R06985, EC 1.3.1.38). Catalysed by mitochondrial enoyl-[acyl-carrier protein] reductase / trans-2-enoyl-CoA reductase: MECR.
(9) Hexanoyl-CoA + Acetyl-CoA => 3-Oxooctanoyl-CoA. Hexanoyl-CoA + Acetyl-CoA <=> CoA + 3-Oxooctanoyl-CoA (R04747, EC 2.3.1.16). Catalysed by acetyl-CoA acyltransferase 2: ACAA2; acetyl-CoA acyltransferase: HADHB.
(10) 3-Oxooctanoyl-CoA <=> (S)-3-Hydroxyoctanoyl-CoA. (S)-3-Hydroxyoctanoyl-CoA + NAD+ <=> 3-Oxooctanoyl-CoA + NADH + H+ (R04745, EC 1.1.1.211, 1.1.1.35). Catalysed by 3-hydroxyacyl-CoA dehydrogenase: HADH; enoyl-CoA hydratase / long-chain 3-hydroxyacyl-CoA dehydrogenase: 100593214, HADHA.
(11) (S)-3-Hydroxyoctanoyl-CoA <=> trans-Oct-2-enoyl-CoA. (S)-3-Hydroxyoctanoyl-CoA <=> trans-Oct-2-enoyl-CoA + H2O (R04746, EC 4.2.1.17). Catalysed by enoyl-CoA hydratase: ECHS1, 115834410; enoyl-CoA hydratase / long-chain 3-hydroxyacyl-CoA dehydrogenase: 100593214, HADHA.
(12) trans-Oct-2-enoyl-CoA => Octanoyl-CoA. Octanoyl-CoA + NADP+ <=> trans-Oct-2-enoyl-CoA + NADPH + H+ (R03776, EC 1.3.1.38). Catalysed by mitochondrial enoyl-[acyl-carrier protein] reductase / trans-2-enoyl-CoA reductase: MECR.
(13) Octanoyl-CoA + Acetyl-CoA => 3-Oxodecanoyl-CoA. Octanoyl-CoA + Acetyl-CoA <=> CoA + 3-Oxodecanoyl-CoA (R03778, EC 2.3.1.16). Catalysed by acetyl-CoA acyltransferase 2: ACAA2; acetyl-CoA acyltransferase: HADHB.
(14) 3-Oxodecanoyl-CoA <=> (S)-Hydroxydecanoyl-CoA. (S)-Hydroxydecanoyl-CoA + NAD+ <=> 3-Oxodecanoyl-CoA + NADH + H+ (R04743, EC 1.1.1.211, 1.1.1.35). Catalysed by 3-hydroxyacyl-CoA dehydrogenase: HADH; enoyl-CoA hydratase / long-chain 3-hydroxyacyl-CoA dehydrogenase: 100593214, HADHA.
(15) (S)-Hydroxydecanoyl-CoA <=> trans-Dec-2-enoyl-CoA. (S)-Hydroxydecanoyl-CoA <=> trans-Dec-2-enoyl-CoA + H2O (R04744, EC 4.2.1.17). Catalysed by enoyl-CoA hydratase: ECHS1, 115834410; enoyl-CoA hydratase / long-chain 3-hydroxyacyl-CoA dehydrogenase: 100593214, HADHA.
(16) trans-Dec-2-enoyl-CoA => Decanoyl-CoA. Decanoyl-CoA + NADP+ <=> trans-Dec-2-enoyl-CoA + NADPH + H+ (R04753, EC 1.3.1.38). Catalysed by mitochondrial enoyl-[acyl-carrier protein] reductase / trans-2-enoyl-CoA reductase: MECR.
(17) Decanoyl-CoA + Acetyl-CoA => 3-Oxododecanoyl-CoA. Decanoyl-CoA + Acetyl-CoA <=> CoA + 3-Oxododecanoyl-CoA (R04742, EC 2.3.1.16). Catalysed by acetyl-CoA acyltransferase 2: ACAA2; acetyl-CoA acyltransferase: HADHB.
(18) 3-Oxododecanoyl-CoA <=> (S)-3-Hydroxydodecanoyl-CoA. (S)-3-Hydroxydodecanoyl-CoA + NAD+ <=> 3-Oxododecanoyl-CoA + NADH + H+ (R04741, EC 1.1.1.211, 1.1.1.35). Catalysed by 3-hydroxyacyl-CoA dehydrogenase: HADH; enoyl-CoA hydratase / long-chain 3-hydroxyacyl-CoA dehydrogenase: 100593214, HADHA.
(19) (S)-3-Hydroxydodecanoyl-CoA <=> 2-trans-Dodecenoyl-CoA. (S)-3-Hydroxydodecanoyl-CoA <=> 2-trans-Dodecenoyl-CoA + H2O (R04170, EC 4.2.1.17). Catalysed by enoyl-CoA hydratase: ECHS1, 115834410; enoyl-CoA hydratase / long-chain 3-hydroxyacyl-CoA dehydrogenase: 100593214, HADHA.
(20) 2-trans-Dodecenoyl-CoA => Lauroyl-CoA. Lauroyl-CoA + NADP+ <=> 2-trans-Dodecenoyl-CoA + NADPH + H+ (R03856, EC 1.3.1.38). Catalysed by mitochondrial enoyl-[acyl-carrier protein] reductase / trans-2-enoyl-CoA reductase: MECR.
(21) Lauroyl-CoA + Acetyl-CoA => 3-Oxotetradecanoyl-CoA. Lauroyl-CoA + Acetyl-CoA <=> CoA + 3-Oxotetradecanoyl-CoA (R03858, EC 2.3.1.16). Catalysed by acetyl-CoA acyltransferase 2: ACAA2; acetyl-CoA acyltransferase: HADHB.
(22) 3-Oxotetradecanoyl-CoA <=> (S)-3-Hydroxytetradecanoyl-CoA. (S)-3-Hydroxytetradecanoyl-CoA + NAD+ <=> 3-Oxotetradecanoyl-CoA + NADH (R04739, EC 1.1.1.211, 1.1.1.35). Catalysed by 3-hydroxyacyl-CoA dehydrogenase: HADH; enoyl-CoA hydratase / long-chain 3-hydroxyacyl-CoA dehydrogenase: 100593214, HADHA.
(23) (S)-3-Hydroxytetradecanoyl-CoA <=> trans-Tetradec-2-enoyl-CoA. (S)-3-Hydroxytetradecanoyl-CoA <=> trans-Tetradec-2-enoyl-CoA + H2O (R04740, EC 4.2.1.17). Catalysed by enoyl-CoA hydratase: ECHS1, 115834410; enoyl-CoA hydratase / long-chain 3-hydroxyacyl-CoA dehydrogenase: 100593214, HADHA.
(24) trans-Tetradec-2-enoyl-CoA => Tetradecanoyl-CoA. Tetradecanoyl-CoA + NADP+ <=> trans-Tetradec-2-enoyl-CoA + NADPH + H+ (R03989, EC 1.3.1.38). Catalysed by mitochondrial enoyl-[acyl-carrier protein] reductase / trans-2-enoyl-CoA reductase: MECR.
(25) Tetradecanoyl-CoA + Acetyl-CoA => 3-Oxopalmitoyl-CoA. Tetradecanoyl-CoA + Acetyl-CoA <=> CoA + 3-Oxopalmitoyl-CoA (R03991, EC 2.3.1.16). Catalysed by acetyl-CoA acyltransferase 2: ACAA2; acetyl-CoA acyltransferase: HADHB.
(26) 3-Oxopalmitoyl-CoA <=> (S)-3-Hydroxyhexadecanoyl-CoA. (S)-3-Hydroxyhexadecanoyl-CoA + NAD+ <=> 3-Oxopalmitoyl-CoA + NADH + H+ (R04737, EC 1.1.1.211, 1.1.1.35). Catalysed by 3-hydroxyacyl-CoA dehydrogenase: HADH; enoyl-CoA hydratase / long-chain 3-hydroxyacyl-CoA dehydrogenase: 100593214, HADHA.
(27) (S)-3-Hydroxyhexadecanoyl-CoA <=> trans-Hexadec-2-enoyl-CoA. (S)-3-Hydroxyhexadecanoyl-CoA <=> trans-Hexadec-2-enoyl-CoA + H2O (R04738, EC 4.2.1.17). Catalysed by enoyl-CoA hydratase: ECHS1, 115834410; enoyl-CoA hydratase / long-chain 3-hydroxyacyl-CoA dehydrogenase: 100593214, HADHA.
(28) trans-Hexadec-2-enoyl-CoA => Palmitoyl-CoA. Palmitoyl-CoA + NADP+ <=> trans-Hexadec-2-enoyl-CoA + NADPH + H+ (R01278, EC 1.3.1.38). Catalysed by mitochondrial enoyl-[acyl-carrier protein] reductase / trans-2-enoyl-CoA reductase: MECR.

## Further reactions
* Palmitoyl-CoA => Hexadecanoic acid. Palmitoyl-CoA + H2O <=> CoA + Hexadecanoic acid (R01274, EC 3.1.2.2, 3.1.2.22). Catalysed by acyl-coenzyme A thioesterase 1/2/4: 100591629, 100600674, ACOT4 (100601709); palmitoyl-protein thioesterase: PPT2 (100599270), PPT1 (100604487); acyl-coenzyme A thioesterase 7: ACOT7 (100581694), 100591490.
* Malonyl-CoA + Very-long-chain acyl-CoA => Very-long-chain 3-oxoacyl-CoA. Very-long-chain acyl-CoA + Malonyl-CoA <=> Very-long-chain 3-oxoacyl-CoA + CO2 + CoA (R10825, EC 2.3.1.199). Catalysed by elongation of very long chain fatty acids protein 6: ELOVL6 (100588402); elongation of very long chain fatty acids protein 2: ELOVL2 (100600368); elongation of very long chain fatty acids protein 5: ELOVL5 (100580650); elongation of very long chain fatty acids protein 1: ELOVL1 (100593990); elongation of very long chain fatty acids protein 3: ELOVL3 (100590122); elongation of very long chain fatty acids protein 4: ELOVL4 (100596130); elongation of very long chain fatty acids protein 7: ELOVL7 (100591430).
* Very-long-chain 3-oxoacyl-CoA => Very-long-chain (3R)-3-hydroxyacyl-CoA. Very-long-chain (3R)-3-hydroxyacyl-CoA + NADP+ <=> Very-long-chain 3-oxoacyl-CoA + NADPH + H+ (R10826, EC 1.1.1.330). Catalysed by 17beta-estradiol 17-dehydrogenase / very-long-chain 3-oxoacyl-CoA reductase: HSD17B12 (100600308).
* Very-long-chain (3R)-3-hydroxyacyl-CoA => Very-long-chain trans-2,3-dehydroacyl-CoA. Very-long-chain (3R)-3-hydroxyacyl-CoA <=> Very-long-chain trans-2,3-dehydroacyl-CoA + H2O (R10827, EC 4.2.1.134). Catalysed by very-long-chain (3R)-3-hydroxyacyl-CoA dehydratase: HACD2 (100590465), HACD4 (100599328), HACD3 (100604226), HACD1 (100606599).
* Very-long-chain trans-2,3-dehydroacyl-CoA => Long-chain acyl-CoA. Very-long-chain acyl-CoA + NADP+ <=> Very-long-chain trans-2,3-dehydroacyl-CoA + NADPH + H+ (R10828, EC 1.3.1.93). Catalysed by very-long-chain enoyl-CoA reductase: TECR (100581652).
* Long-chain acyl-CoA => Long-chain fatty acid. Long-chain acyl-CoA + H2O <=> Long-chain fatty acid + CoA (R09450, EC 3.1.2.2). Catalysed by acyl-coenzyme A thioesterase 1/2/4: 100591629, 100600674, ACOT4; acyl-coenzyme A thioesterase THEM4: THEM4 (100600341); acyl-coenzyme A thioesterase 7: ACOT7, 100591490; acyl-coenzyme A thioesterase THEM5: THEM5 (100600007); acyl-coenzyme A thioesterase MBLAC2: MBLAC2 (100587590).

## Modules complete in this genome
* Fatty acid elongation in endoplasmic reticulum (M00415)
* Fatty acid elongation in mitochondria (M00085)
